Tropane, piperidine and pyridine alkaloid biosynthesis - Apium graveolens (celery)
KEGG pathway agrv00960
Organism: Apium graveolens (celery) (Eukaryotes > Plants > Eudicots > Parsley family)
Projected from a reference pathway through KEGG orthologs, so not all of it need apply to this organism.
Only part of this genome's gene assignments is listed here.
Class: Metabolism > Biosynthesis of other secondary metabolites

Reactions
L-Phenylalanine <=> Phenylpyruvate. L-Phenylalanine + 2-Oxoglutarate <=> Phenylpyruvate + L-Glutamate (R00694, EC 2.6.1.1, 2.6.1.9). Catalysed by aspartate aminotransferase, chloroplastic: 141671535; histidinol-phosphate aminotransferase: 141678876; aspartate aminotransferase, mitochondrial: 141698567; bifunctional aspartate aminotransferase and glutamate/aspartate-prephenate aminotransferase: 141672469.
